# Ribosome - Streptomyces griseoviridis
KEGG pathway sgd03010
Organism: Streptomyces griseoviridis (Prokaryotes > Bacteria > Actinomycetota > Streptomyces)
Genes are placed on KEGG's reference pathway by orthology. The organism may not use every step.
Class: Genetic Information Processing > Translation

## Genes
- ELQ87_11055: 16S ribosomal RNA [K01977]
- ELQ87_16980: 16S ribosomal RNA [K01977]
- ELQ87_20400: 16S ribosomal RNA [K01977]
- ELQ87_23420: 16S ribosomal RNA [K01977]
- ELQ87_30645: 16S ribosomal RNA [K01977]
- ELQ87_32885: 16S ribosomal RNA [K01977]
- ELQ87_11050: 23S ribosomal RNA [K01980]
- ELQ87_16975: 23S ribosomal RNA [K01980]
- ELQ87_20405: 23S ribosomal RNA [K01980]
- ELQ87_23425: 23S ribosomal RNA [K01980]
- ELQ87_30650: 23S ribosomal RNA [K01980]
- ELQ87_32890: 23S ribosomal RNA [K01980]
- rrf (ELQ87_11045): 5S ribosomal RNA [K01985]
- rrf (ELQ87_16970): 5S ribosomal RNA [K01985]
- rrf (ELQ87_20410): 5S ribosomal RNA [K01985]
- rrf (ELQ87_23430): 5S ribosomal RNA [K01985]
- rrf (ELQ87_30655): 5S ribosomal RNA [K01985]
- rrf (ELQ87_32895): 5S ribosomal RNA [K01985]
- ELQ87_29465: 30S ribosomal protein S1 [K02945]
- rpsB (ELQ87_11515): 30S ribosomal protein S2 [K02967]
- ELQ87_15925: 30S ribosomal protein S3 [K02982]
- ELQ87_32270: 30S ribosomal protein S4 [K02986]
- ELQ87_15865: 30S ribosomal protein S5 [K02988]
- ELQ87_19410: 30S ribosomal protein S6 [K02990]
- ELQ87_15980: 30S ribosomal protein S7 [K02992]
- ELQ87_15880: 30S ribosomal protein S8 [K02994]
- ELQ87_15780: 30S ribosomal protein S9 [K02996]
- ELQ87_15960: 30S ribosomal protein S10 [K02946]
- ELQ87_15815: 30S ribosomal protein S11 [K02948]
- ELQ87_15985: 30S ribosomal protein S12 [K02950]
- ELQ87_15820: 30S ribosomal protein S13 [K02952]
- ELQ87_15890: type Z 30S ribosomal protein S14 [K02954]
- ELQ87_17415: 30S ribosomal protein S14 [K02954]
- ELQ87_11105: 30S ribosomal protein S15 [K02956]
- ELQ87_11600: 30S ribosomal protein S16 [K02959]
- ELQ87_15910: 30S ribosomal protein S17 [K02961]
- rpsR (ELQ87_17390): 30S ribosomal protein S18 [K02963]
- rpsR (ELQ87_19420): 30S ribosomal protein S18 [K02963]
- ELQ87_15935: 30S ribosomal protein S19 [K02965]
- ELQ87_26525: 30S ribosomal protein S20 [K02968]
- ELQ87_16025: 50S ribosomal protein L1 [K02863]
- ELQ87_15940: 50S ribosomal protein L2 [K02886]
- ELQ87_15955: 50S ribosomal protein L3 [K02906]
- ELQ87_15950: 50S ribosomal protein L4 [K02926]
- ELQ87_15895: 50S ribosomal protein L5 [K02931]
- ELQ87_15875: 50S ribosomal protein L6 [K02933]
- ELQ87_19425: 50S ribosomal protein L9 [K02939]
- ELQ87_16015: 50S ribosomal protein L10 [K02864]
- rplK (ELQ87_16030): 50S ribosomal protein L11 [K02867]
- ELQ87_16010: 50S ribosomal protein L7/L12 [K02935]
- ELQ87_15785: 50S ribosomal protein L13 [K02871]
- ELQ87_15905: 50S ribosomal protein L14 [K02874]
- ELQ87_15855: 50S ribosomal protein L15 [K02876]
- ELQ87_15920: 50S ribosomal protein L16 [K02878]
- ELQ87_15805: 50S ribosomal protein L17 [K02879]
- ELQ87_15870: 50S ribosomal protein L18 [K02881]
- ELQ87_11580: 50S ribosomal protein L19 [K02884]
- ELQ87_31725: 50S ribosomal protein L20 [K02887]
- rplU (ELQ87_26355): 50S ribosomal protein L21 [K02888]
- ELQ87_15930: 50S ribosomal protein L22 [K02890]
- ELQ87_15945: 50S ribosomal protein L23 [K02892]
- ELQ87_15900: 50S ribosomal protein L24 [K02895]
- ELQ87_22860: 50S ribosomal protein L25/general stress protein Ctc [K02897]
- ELQ87_26360: 50S ribosomal protein L27 [K02899]
- rpmB (ELQ87_11755): 50S ribosomal protein L28 [K02902]
- rpmB (ELQ87_17410): 50S ribosomal protein L28 [K02902]
- ELQ87_15915: 50S ribosomal protein L29 [K02904]
- rpmD (ELQ87_15860): 50S ribosomal protein L30 [K02907]
- rpmE (ELQ87_12840): 50S ribosomal protein L31 [K02909]
- ELQ87_17400: type B 50S ribosomal protein L31 [K02909]
- ELQ87_35035: type B 50S ribosomal protein L31 [K02909]
- ELQ87_38350: type B 50S ribosomal protein L31 [K02909]
- rpmF (ELQ87_04165): 50S ribosomal protein L32 [K02911]
- ELQ87_11710: 50S ribosomal protein L32 [K02911]
- rpmG (ELQ87_16090): 50S ribosomal protein L33 [K02913]
- rpmG (ELQ87_17405): 50S ribosomal protein L33 [K02913]
- rpmG (ELQ87_38345): 50S ribosomal protein L33 [K02913]
- ELQ87_19270: 50S ribosomal protein L34 [K02914]
- rpmI (ELQ87_31720): 50S ribosomal protein L35 [K02916]
- ELQ87_15825: 50S ribosomal protein L36 [K02919]
- ELQ87_38355: 50S ribosomal protein L36 [K02919]
